# Cell cycle organisation > organelle division > plastid division > peptidoglycan system > UDP-N-acetylmuramic acid pentapeptide formation > enzyme MurC

Organism: Citrus clementina
Source: MapMan bin assignment (PLAZA 5.0)

Genes assigned to this bin (1):
- LOC18032393 (UDP-N-acetylmuramate--L-alanine ligase)

Identifier: 13.6.1.8.2.1
Parent bin: Cell cycle organisation > organelle division > plastid division > peptidoglycan system > UDP-N-acetylmuramic acid pentapeptide formation
